Regulon: Tp7g16240 targets
Species: Thellungiella parvula
Database: PlantRegMap
Method: promoter motif matches that lie in conserved elements or pass the FunTFBS conservation filter

Targets with a functional binding site (FunTFBS) (23):
Tp3g33320, Tp1g39060, Tp5g34050, Tp4g20990, Tp2g29500, Tp7g27310, Tp7g16390, Tp6g27330, Tp1g39070, Tp4g20350, Tp7g17950, Tp5g34140, Tp1g13610, Tp5g13620, Tp1g27210, Tp3g15990, Tp4g19870, Tp1g23930, Tp3g23150, Tp3g10100, Tp7g15040, Tp5g03670, Tp2g18400

Targets with a motif in a conserved element (98):
Tp1g00810, Tp1g03850, Tp1g06920, Tp1g10040, Tp1g10050, Tp1g12080, Tp1g16000, Tp1g16900, Tp1g18380, Tp1g19460, Tp1g22990, Tp1g40270, Tp2g00930, Tp2g10290, Tp2g17390, Tp2g18170, Tp2g26050, Tp2g26440, Tp2g29440, Tp2g29450, Tp3g00700, Tp3g01300, Tp3g01570, Tp3g04330, Tp3g04520,
Tp3g04970, Tp3g12870, Tp3g13190, Tp3g13490, Tp3g13940, Tp3g14110, Tp3g14210, Tp3g14270, Tp3g16160, Tp3g16420, Tp3g18740, Tp3g19300, Tp3g22700, Tp3g27060, Tp4g02420, Tp4g04310, Tp4g12120, Tp4g12280, Tp4g12290, Tp4g12370, Tp4g18190, Tp4g18310, Tp4g20170, Tp4g20460, Tp4g20890,
Tp4g24530, Tp4g24870, Tp4g27950, Tp4g29690, Tp5g00330, Tp5g00380, Tp5g02520, Tp5g02810, Tp5g02890, Tp5g06830, Tp5g07800, Tp5g08400, Tp5g08670, Tp5g22240, Tp5g24460, Tp5g27110, Tp5g27160, Tp5g31530, Tp5g32580, Tp6g01900, Tp6g03810, Tp6g03980, Tp6g05480, Tp6g14550, Tp6g14560,
Tp6g15210, Tp6g15430, Tp6g19030, Tp6g25890, Tp6g28460, Tp6g28500, Tp6g30070, Tp6g31910, Tp6g34850, Tp6g39570, Tp6g40370, Tp6g40380, Tp7g09540, Tp7g12780, Tp7g17210, Tp7g19990, Tp7g20290, Tp7g23540, Tp7g24330, Tp7g33360, Tp7g34440, Tp7g35020, Tp7g36550
